Non-homologous end-joining - Hippoglossus hippoglossus (Atlantic halibut)
KEGG pathway hhip03450
Organism: Hippoglossus hippoglossus (Atlantic halibut) (Eukaryotes > Animals > Fishes > other Teleostei)
Projected from a reference pathway through KEGG orthologs, so not all of it need apply to this organism.
Class: Genetic Information Processing > Replication and repair

Genes
dntt (117775488): DNA nucleotidylexotransferase isoform X1 [K00977; EC 2.7.7.31]
poll (117770635): DNA polymerase lambda [K03512; EC 2.7.7.7, 4.2.99.-]
polm (117771907): DNA-directed DNA/RNA polymerase mu isoform X1 [K03513; EC 2.7.7.7]
fen1 (117753834): flap endonuclease 1 [K04799; EC 3.1.-.-]
zgc:110269 (117778101): probable flap endonuclease 1 homolog [K04799; EC 3.1.-.-]
prkdc (117754282): DNA-dependent protein kinase catalytic subunit isoform X1 [K06642; EC 2.7.11.1]
lig4 (117774216): DNA ligase 4 [K10777; EC 6.5.1.1]
mre11a (117772791): double-strand break repair protein MRE11 isoform X1 [K10865]
rad50 (117773883): DNA repair protein RAD50 [K10866; EC 3.6.-.-]
xrcc6 (117753211): X-ray repair cross-complementing protein 6 [K10884]
xrcc5 (117755440): X-ray repair cross-complementing protein 5 [K10885]
117768033: DNA repair protein XRCC4-like [K10886]
xrcc4 (117771931): DNA repair protein XRCC4 isoform X1 [K10886]
dclre1c (117757019): protein artemis isoform X1 [K10887; EC 3.1.-.-]
nhej1 (117777822): LOW QUALITY PROTEIN: non-homologous end-joining factor 1 [K10980]
